Organism: Pediococcus cellicola. Proteins placed by automatic annotation (unreviewed entries).

Sub-pathway: sulfite from sulfate
Step 1 of 3: sulfate adenylyltransferase (EC 2.7.7.4). Genes: sat (IV80_GL001392, A0A0R2IP55)
  sulfate + ATP + H(+) = adenosine 5'-phosphosulfate + diphosphate [RHEA:18133]
Step 2 of 3: adenylyl-sulfate kinase (EC 2.7.1.25). Genes: cysC (IV80_GL001391, A0A0R2IPZ7)
  adenosine 5'-phosphosulfate + ATP = 3'-phosphoadenylyl sulfate + ADP + H(+) [RHEA:24152]

Pathway: hydrogen sulfide biosynthesis (sulfur metabolism) in Pediococcus cellicola.
